# DCAR_019587 targets

Organism: Daucus carota
Source: PlantRegMap
Method: promoter scan with the factor's binding motif, no further support

Genes with the motif in their promoter (582):
DCAR_028720, DCAR_008595, DCAR_028904, DCAR_015025, DCAR_012400, DCAR_010027, DCAR_015011, DCAR_014138, DCAR_028117, DCAR_025131, DCAR_020559, DCAR_006817, DCAR_006938, DCAR_030838, DCAR_001709, DCAR_028810, DCAR_002108, DCAR_027542, DCAR_024153, DCAR_015870, DCAR_015051, DCAR_004207, DCAR_015876, DCAR_022700, DCAR_007294,
DCAR_027875, DCAR_018405, DCAR_006234, DCAR_028997, DCAR_030252, DCAR_023952, DCAR_009445, DCAR_028396, DCAR_016211, DCAR_020826, DCAR_029968, DCAR_011794, DCAR_013601, DCAR_018474, DCAR_001841, DCAR_015352, DCAR_031082, DCAR_014592, DCAR_026720, DCAR_028891, DCAR_013991, DCAR_023619, DCAR_022129, DCAR_018221, DCAR_003981,
DCAR_029883, DCAR_020759, DCAR_014613, DCAR_031714, DCAR_024032, DCAR_012453, DCAR_007962, DCAR_017544, DCAR_026916, DCAR_026047, DCAR_002438, DCAR_021824, DCAR_008005, DCAR_032153, DCAR_003153, DCAR_015177, DCAR_017055, DCAR_029514, DCAR_020735, DCAR_024020, DCAR_018988, DCAR_008410, DCAR_024944, DCAR_030799, DCAR_028493,
DCAR_009794, DCAR_015871, DCAR_026354, DCAR_022807, DCAR_024306, DCAR_021201, DCAR_011721, DCAR_025412, DCAR_025634, DCAR_007102, DCAR_005872, DCAR_014675, DCAR_018634, DCAR_022035, DCAR_015459, DCAR_023353, DCAR_019928, DCAR_016417, DCAR_000712, DCAR_023370, DCAR_019702, DCAR_017928, DCAR_013527, DCAR_016987, DCAR_002985,
DCAR_031338, DCAR_025698, DCAR_023372, DCAR_027891, DCAR_023665, DCAR_016503, DCAR_020763, DCAR_029062, DCAR_031341, DCAR_003983, DCAR_031326, DCAR_015674, DCAR_001952, DCAR_019552, DCAR_027678, DCAR_026742, DCAR_028426, DCAR_024268, DCAR_002728, DCAR_027892, DCAR_031441, DCAR_011062, DCAR_017667, DCAR_015562, DCAR_008684,
DCAR_029765, DCAR_017968, DCAR_031190, DCAR_016888, DCAR_020852, DCAR_003917, DCAR_010053, DCAR_006032, DCAR_031792, DCAR_018369, DCAR_025008, DCAR_017713, DCAR_003980, DCAR_005451, DCAR_016782, DCAR_023536, DCAR_020360, DCAR_022756, DCAR_008663, DCAR_006430, DCAR_025172, DCAR_026466, DCAR_017003, DCAR_030811, DCAR_020894,
DCAR_010414, DCAR_028629, DCAR_020857, DCAR_016657, DCAR_030038, DCAR_022261, DCAR_017715, DCAR_008071, DCAR_006832, DCAR_027354, DCAR_014408, DCAR_020695, DCAR_012997, DCAR_016459, DCAR_032037, DCAR_020200, DCAR_015230, DCAR_010652, DCAR_027453, DCAR_026125, DCAR_009135, DCAR_022690, DCAR_021257, DCAR_025760, DCAR_030073,
DCAR_026814, DCAR_032433, DCAR_024898, DCAR_003458, DCAR_019279, DCAR_019225, DCAR_028549, DCAR_027068, DCAR_003862, DCAR_014662, DCAR_007242, DCAR_012687, DCAR_025734, DCAR_012788, DCAR_026115, DCAR_008953, DCAR_006867, DCAR_021094, DCAR_026400, DCAR_024485, DCAR_022804, DCAR_020184, DCAR_013037, DCAR_006039, DCAR_024610,
DCAR_010574, DCAR_018358, DCAR_020311, DCAR_030672, DCAR_008986, DCAR_003448, DCAR_011650, DCAR_027114, DCAR_031246, DCAR_022172, DCAR_019855, DCAR_008129, DCAR_007095, DCAR_019348, DCAR_024792, DCAR_030855, DCAR_030009, DCAR_006864, DCAR_018408, DCAR_024706, DCAR_009065, DCAR_025713, DCAR_006000, DCAR_016661, DCAR_028889,
DCAR_008845, DCAR_002595, DCAR_016030, DCAR_005643, DCAR_020974, DCAR_010309, DCAR_021671, DCAR_030579, DCAR_018551, DCAR_030591, DCAR_014638, DCAR_003275, DCAR_027893, DCAR_006846, DCAR_018772, DCAR_014877, DCAR_012296, DCAR_002810, DCAR_018810, DCAR_018512, DCAR_027075, DCAR_015458, DCAR_008876, DCAR_013257, DCAR_004361,
DCAR_023990, DCAR_029561, DCAR_021615, DCAR_020170, DCAR_012696, DCAR_013088, DCAR_031801, DCAR_012975, DCAR_025308, DCAR_018958, DCAR_022683, DCAR_025519, DCAR_031245, DCAR_012509, DCAR_023653, DCAR_019003, DCAR_006453, DCAR_030489, DCAR_029443, DCAR_004127, DCAR_005426, DCAR_020472, DCAR_015563, DCAR_029513, DCAR_024681,
DCAR_008385, DCAR_004053, DCAR_012070, DCAR_029693, DCAR_013868, DCAR_013422, DCAR_022890, DCAR_026661, DCAR_024762, DCAR_023377, DCAR_021293, DCAR_012543, DCAR_009131, DCAR_008359, DCAR_023485, DCAR_018367, DCAR_024277, DCAR_020909, DCAR_010649, DCAR_015532, DCAR_013082, DCAR_011774, DCAR_012196, DCAR_025238, DCAR_007209,
DCAR_029952, DCAR_015864, DCAR_007775, DCAR_016988, DCAR_026874, DCAR_016640, DCAR_030531, DCAR_020665, DCAR_011283, DCAR_029993, DCAR_022484, DCAR_028718, DCAR_022895, DCAR_022944, DCAR_001950, DCAR_015229, DCAR_032302, DCAR_021467, DCAR_008039, DCAR_002759, DCAR_004799, DCAR_001601, DCAR_003565, DCAR_001733, DCAR_003225,
DCAR_014259, DCAR_030390, DCAR_017599, DCAR_018613, DCAR_020423, DCAR_028186, DCAR_031059, DCAR_022482, DCAR_012941, DCAR_008018, DCAR_015239, DCAR_004638, DCAR_014233, DCAR_007669, DCAR_011812, DCAR_024863, DCAR_014278, DCAR_021426, DCAR_028893, DCAR_004720, DCAR_003594, DCAR_005631, DCAR_020798, DCAR_022972, DCAR_025814,
DCAR_011819, DCAR_014973, DCAR_014885, DCAR_019395, DCAR_007316, DCAR_003545, DCAR_027630, DCAR_021788, DCAR_028996, DCAR_018574, DCAR_021515, DCAR_014715, DCAR_001144, DCAR_031393, DCAR_029430, DCAR_012813, DCAR_022790, DCAR_021930, DCAR_001546, DCAR_024427, DCAR_020389, DCAR_022238, DCAR_030608, DCAR_005346, DCAR_022408,
DCAR_009944, DCAR_023927, DCAR_020787, DCAR_018874, DCAR_013165, DCAR_014790, DCAR_004520, DCAR_020778, DCAR_013101, DCAR_015083, DCAR_004967, DCAR_026006, DCAR_008815, DCAR_006055, DCAR_022565, DCAR_023656, DCAR_002687, DCAR_024657, DCAR_007432, DCAR_005484, DCAR_026736, DCAR_022461, DCAR_007002, DCAR_014894, DCAR_019473,
DCAR_023956, DCAR_029594, DCAR_003716, DCAR_024480, DCAR_007895, DCAR_006595, DCAR_016213, DCAR_012724, DCAR_031743, DCAR_022479, DCAR_018191, DCAR_002609, DCAR_030623, DCAR_015676, DCAR_025211, DCAR_008537, DCAR_014232, DCAR_025906, DCAR_016131, DCAR_010837, DCAR_016423, DCAR_011309, DCAR_031423, DCAR_000744, DCAR_013535,
DCAR_030027, DCAR_032284, DCAR_007470, DCAR_007061, DCAR_010825, DCAR_019927, DCAR_002147, DCAR_014895, DCAR_027070, DCAR_026976, DCAR_022512, DCAR_000361, DCAR_017631, DCAR_030555, DCAR_009855, DCAR_009125, DCAR_027478, DCAR_010950, DCAR_029786, DCAR_026377, DCAR_030185, DCAR_001498, DCAR_026758, DCAR_015297, DCAR_012980,
DCAR_012771, DCAR_020099, DCAR_029237, DCAR_022916, DCAR_004054, DCAR_003650, DCAR_025550, DCAR_019709, DCAR_017364, DCAR_024196, DCAR_007313, DCAR_032091, DCAR_003997, DCAR_026883, DCAR_032040, DCAR_020555, DCAR_007638, DCAR_009599, DCAR_009452, DCAR_006241, DCAR_010194, DCAR_016457, DCAR_000544, DCAR_011381, DCAR_017493,
DCAR_001146, DCAR_032245, DCAR_018015, DCAR_029762, DCAR_032336, DCAR_013120, DCAR_019507, DCAR_009348, DCAR_031860, DCAR_023443, DCAR_001555, DCAR_013738, DCAR_002942, DCAR_011189, DCAR_018664, DCAR_023888, DCAR_022533, DCAR_003771, DCAR_016579, DCAR_011319, DCAR_001726, DCAR_011056, DCAR_012688, DCAR_022311, DCAR_026123,
DCAR_032099, DCAR_027195, DCAR_002953, DCAR_019817, DCAR_020052, DCAR_014298, DCAR_000843, DCAR_022149, DCAR_028151, DCAR_032442, DCAR_026762, DCAR_014999, DCAR_001115, DCAR_027165, DCAR_005660, DCAR_006221, DCAR_012966, DCAR_029489, DCAR_013882, DCAR_021727, DCAR_001435, DCAR_022730, DCAR_024099, DCAR_014015, DCAR_020511,
DCAR_022821, DCAR_019625, DCAR_001949, DCAR_031583, DCAR_001591, DCAR_026225, DCAR_011967, DCAR_006716, DCAR_009243, DCAR_020809, DCAR_018754, DCAR_004515, DCAR_032339, DCAR_015098, DCAR_012077, DCAR_030297, DCAR_021691, DCAR_021488, DCAR_015424, DCAR_022270, DCAR_005457, DCAR_005805, DCAR_030022, DCAR_026350, DCAR_032334,
DCAR_019777, DCAR_014798, DCAR_026365, DCAR_004087, DCAR_014689, DCAR_019347, DCAR_008516, DCAR_012138, DCAR_013029, DCAR_028112, DCAR_009366, DCAR_023143, DCAR_016966, DCAR_022140, DCAR_012229, DCAR_021139, DCAR_027705, DCAR_019330, DCAR_001567, DCAR_014896, DCAR_024542, DCAR_026401, DCAR_007918, DCAR_013252, DCAR_027110,
DCAR_024635, DCAR_010458, DCAR_025710, DCAR_008970, DCAR_022919, DCAR_010701, DCAR_021736
